Organism: Actinokineospora alba. Proteins placed by automatic annotation (unreviewed entries).

Member: D-alanine--D-alanine ligase (EC 6.3.2.4). Genes: ddl (SAMN05192558_101293, A0A1H0FAD4), ddl (SAMN05192558_102352, A0A1H0I0V7), ddl (SAMN05192558_106448, A0A1H0Q9S6)
  2 D-alanine + ATP = D-alanyl-D-alanine + ADP + phosphate + H(+) [RHEA:11224]
Member: UDP-N-acetylmuramate dehydrogenase (EC 1.3.1.98). Genes: murB (SAMN05192558_10634, A0A1H0PAV4)
  UDP-N-acetyl-alpha-D-muramate + NADP(+) = UDP-N-acetyl-3-O-(1-carboxyvinyl)-alpha-D-glucosamine + NADPH + H(+) [RHEA:12248]
Member: glutamate racemase (EC 5.1.1.3). Genes: murI (SAMN05192558_114104, A0A1H0VL41)
  L-glutamate = D-glutamate [RHEA:12813]
Member: UDP-N-acetylmuramoyl-L-alanine--D-glutamate ligase (EC 6.3.2.9). Genes: murD (SAMN05192558_10514, A0A1H0MQ38)
  UDP-N-acetyl-alpha-D-muramoyl-L-alanine + D-glutamate + ATP = UDP-N-acetyl-alpha-D-muramoyl-L-alanyl-D-glutamate + ADP + phosphate + H(+) [RHEA:16429]
Member: UDP-N-acetylglucosamine 1-carboxyvinyltransferase (EC 2.5.1.7). Genes: murA (SAMN05192558_102152, A0A1H0HKP7)
  phosphoenolpyruvate + UDP-N-acetyl-alpha-D-glucosamine = UDP-N-acetyl-3-O-(1-carboxyvinyl)-alpha-D-glucosamine + phosphate [RHEA:18681]
Member: UDP-N-acetylmuramate--L-alanine ligase (EC 6.3.2.8). Genes: murC (SAMN05192558_10517, A0A1H0MQI5)
  UDP-N-acetyl-alpha-D-muramate + L-alanine + ATP = UDP-N-acetyl-alpha-D-muramoyl-L-alanine + ADP + phosphate + H(+) [RHEA:23372]
Member: UDP-N-acetylmuramoyl-L-alanyl-D-glutamate--2,6-diaminopimelate ligase (EC 6.3.2.13). Genes: murE (SAMN05192558_10510, A0A1H0MPH6)
  UDP-N-acetyl-alpha-D-muramoyl-L-alanyl-D-glutamate + meso-2,6-diaminopimelate + ATP = UDP-N-acetyl-alpha-D-muramoyl-L-alanyl-gamma-D-glutamyl-meso-2,6-diaminopimelate + ADP + phosphate + H(+) [RHEA:23676]
Member: UDP-N-acetylmuramoyl-tripeptide--D-alanyl-D-alanine ligase (EC 6.3.2.10). Genes: murF (SAMN05192558_10512, A0A1H0MPQ9)
  D-alanyl-D-alanine + UDP-N-acetyl-alpha-D-muramoyl-L-alanyl-gamma-D-glutamyl-meso-2,6-diaminopimelate + ATP = UDP-N-acetyl-alpha-D-muramoyl-L-alanyl-gamma-D-glutamyl-meso-2,6-diaminopimeloyl-D-alanyl-D-alanine + ADP + phosphate + H(+) [RHEA:28374]
Member: phospho-N-acetylmuramoyl-pentapeptide-transferase (EC 2.7.8.13). Genes: mraY (SAMN05192558_10513, A0A1H0MPV3)
  UDP-N-acetyl-alpha-D-muramoyl-L-alanyl-gamma-D-glutamyl-meso-2,6-diaminopimeloyl-D-alanyl-D-alanine + di-trans,octa-cis-undecaprenyl phosphate = di-trans,octa-cis-undecaprenyl diphospho-N-acetyl-alpha-D-muramoyl-L-alanyl-D-glutamyl-meso-2,6-diaminopimeloyl-D-alanyl-D-alanine + UMP [RHEA:28386]
Member: undecaprenyldiphospho-muramoylpentapeptide beta-N-acetylglucosaminyltransferase (EC 2.4.1.227). Genes: murG (SAMN05192558_10516, A0A1H0MQF6)
  di-trans,octa-cis-undecaprenyl diphospho-N-acetyl-alpha-D-muramoyl-L-alanyl-D-glutamyl-meso-2,6-diaminopimeloyl-D-alanyl-D-alanine + UDP-N-acetyl-alpha-D-glucosamine = di-trans,octa-cis-undecaprenyl diphospho-[N-acetyl-alpha-D-glucosaminyl-(1->4)]-N-acetyl-alpha-D-muramoyl-L-alanyl-D-glutamyl-meso-2,6-diaminopimeloyl-D-alanyl-D-alanine + UDP + H(+) [RHEA:31227]
Other members. Genes: SAMN05192558_10632 (A0A1H0PBH9), SAMN05192558_106125 (A0A1H0PIM6), SAMN05192558_108104 (A0A1H0RS80), SAMN05192558_11738 (A0A1H0W283)

Pathway: peptidoglycan biosynthesis (cell wall biogenesis) in Actinokineospora alba.
